Synthesis and degradation of ketone bodies in Burkholderia sp. (strain CCGE1003)
Subsystem of Path2Models BMID000000141562, a genome-scale metabolic model of Burkholderia sp. (strain CCGE1003). It holds 4 reactions and 15 genes.
The model assigns no subsystems; reactions are grouped by the KEGG pathway of their KEGG reaction, so a group may be only a fragment of its pathway. Arrows are two-way because the pipeline did not curate directions.

1. (R)-3-Hydroxybutanoate:NAD+ oxidoreductase (MNXR943_i), EC 1.1.1.30
   (R)-3-hydroxybutanoate + NAD(+) <-> H(+) + NADH(2-) + acetoacetate  (intracellular)
   Genes: BC1003_2078 or BC1003_2273 or MetaCyc_GBXV_2300_MONOMER
   KEGG R01361

2. (S)-3-hydroxy-3-methylglutaryl-CoA acetoacetate-lyase (acetyl-CoA-forming) (MNXR2984_i), EC 4.1.3.4
   acetoacetate + acetyl-CoA(4-) <-> (3S)-3-hydroxy-3-methylglutaryl-CoA(5-)  (intracellular)
   Genes: BC1003_0190 or BC1003_0537 or BC1003_4698
   KEGG R01360

3. succinyl-CoA:acetoacetate CoA-transferase (MNXR3946_i), EC 2.8.3.5
   acetoacetate + succinyl-CoA(5-) <-> acetoacetyl-CoA(4-) + succinate(2-)  (intracellular)
   Genes: BC1003_2386 or BC1003_2387
   KEGG R00410

4. Acetyl-CoA:acetyl-CoA C-acetyltransferase (MNXR341_i), EC 2.3.1.16, 2.3.1.9
   CoA + acetoacetyl-CoA(4-) <-> 2 acetyl-CoA(4-)  (intracellular)
   Genes: BC1003_0202 or BC1003_0698 or BC1003_1557 or BC1003_1562 or BC1003_1641 or BC1003_1956 or BC1003_5944
   KEGG R00238